Organism: Ferruginivarius sediminum. Proteins placed by automatic annotation (unreviewed entries).

Sub-pathway: (R)-lactate from methylglyoxal
Step 2 of 2: hydroxyacylglutathione hydrolase (EC 3.1.2.6). Genes: gloB (DRB17_11205, A0A369TBI6)
  an S-(2-hydroxyacyl)glutathione + H2O = a 2-hydroxy carboxylate + glutathione + H(+) [RHEA:21864]

Pathway: methylglyoxal degradation (secondary metabolite metabolism) in Ferruginivarius sediminum.
